A KEGG organism pathway
Organism: Numenius arquata (Eurasian curlew) (Eukaryotes > Animals > Birds > other Neoaves)
Derived from the reference map by orthology, which does not show that the pathway is active here.
Only part of this genome's gene assignments is listed here.

Reaction sequence 1
1) L-Methionine => S-Adenosyl-L-methionine. Orthophosphate + Diphosphate + S-Adenosyl-L-methionine <=> ATP + L-Methionine + H2O (R00177, EC 2.5.1.6). Catalysed by S-adenosylmethionine synthetase: MAT1A (141469340), MAT2B (141470190), MAT2A (141475788), 141476987.
2) S-Adenosyl-L-methionine => S-Adenosyl-L-homocysteine. S-Adenosyl-L-methionine + DNA cytosine <=> S-Adenosyl-L-homocysteine + 5-Methylcytosine in DNA (R04858, EC 2.1.1.37). Catalysed by DNA (cytosine-5)-methyltransferase 1: DNMT1 (141476475); DNA (cytosine-5)-methyltransferase 3: DNMT3A (141468507).
3) S-Adenosyl-L-homocysteine => L-Homocysteine. S-Adenosyl-L-homocysteine + H2O <=> Adenosine + L-Homocysteine (R00192, EC 3.13.2.1). Catalysed by adenosylhomocysteinase: AHCY (141470680), AHCYL1 (141475278), AHCYL2 (141479824).
4) L-Serine + L-Homocysteine => L-Cystathionine. L-Serine + L-Homocysteine <=> L-Cystathionine + H2O (R01290, EC 4.2.1.22). Catalysed by cystathionine beta-synthase: 141473049.

Further reactions
- S-Adenosyl-L-methionine => S-Adenosylmethioninamine. S-Adenosyl-L-methionine + H+ <=> S-Adenosylmethioninamine + CO2 (R00178, EC 4.1.1.50). Catalysed by S-adenosylmethionine decarboxylase: AMD1 (141466481).
- S-Methyl-5-thio-D-ribulose 1-phosphate => 2,3-Diketo-5-methylthiopentyl-1-phosphate. S-Methyl-5-thio-D-ribulose 1-phosphate <=> 2,3-Diketo-5-methylthiopentyl-1-phosphate + H2O (R07392, EC 4.2.1.109). Catalysed by methylthioribulose-1-phosphate dehydratase: APIP (141466205).
- 2,3-Diketo-5-methylthiopentyl-1-phosphate => 1,2-Dihydroxy-5-(methylthio)pent-1-en-3-one. 2,3-Diketo-5-methylthiopentyl-1-phosphate + H2O <=> 1,2-Dihydroxy-5-(methylthio)pent-1-en-3-one + Orthophosphate (R07395, EC 3.1.3.77). Catalysed by enolase-phosphatase E1: ENOPH1 (141469496).
- 1,2-Dihydroxy-5-(methylthio)pent-1-en-3-one => 4-Methylthio-2-oxobutanoic acid. 1,2-Dihydroxy-5-(methylthio)pent-1-en-3-one + Oxygen <=> 4-Methylthio-2-oxobutanoic acid + Formate (R07364, EC 1.13.11.54). Catalysed by 1,2-dihydroxy-3-keto-5-methylthiopentene dioxygenase: ADI1 (141468375).
- 4-Methylthio-2-oxobutanoic acid => L-Methionine. 4-Methylthio-2-oxobutanoic acid + L-Glutamate <=> L-Methionine + 2-Oxoglutarate (R07396, EC 2.6.1.5). Catalysed by tyrosine aminotransferase: TAT (141471428).
- L-Cystathionine => L-Homocysteine. L-Cystathionine + H2O <=> L-Homocysteine + Ammonia + Pyruvate (R01286, EC 4.4.1.13). Catalysed by kynurenine---oxoglutarate transaminase / cysteine-S-conjugate beta-lyase / glutamine---phenylpyruvate transaminase: KYAT3 (141467018), KYAT1 (141473700).
- L-Homocysteine => L-Methionine. 5-Methyltetrahydrofolate + L-Homocysteine <=> Tetrahydrofolate + L-Methionine (R00946, EC 2.1.1.13). Catalysed by 5-methyltetrahydrofolate--homocysteine methyltransferase: MTR (141477212).
- S-Adenosyl-L-methionine => S-Adenosyl-L-homocysteine. S-Adenosyl-L-methionine + Glycine <=> S-Adenosyl-L-homocysteine + Sarcosine (R00367, EC 2.1.1.20). Catalysed by glycine N-methyltransferase: GNMT (141476543).
- S-Adenosylmethioninamine => 5'-Methylthioadenosine. S-Adenosylmethioninamine + Spermidine <=> 5'-Methylthioadenosine + Spermine (R02869, EC 2.5.1.22). Catalysed by spermine synthase: SMS (141479289).
- 1,2-Dihydroxy-5-(methylthio)pent-1-en-3-one => 3-(Methylthio)propanoate. 1,2-Dihydroxy-5-(methylthio)pent-1-en-3-one + Oxygen <=> 3-(Methylthio)propanoate + Formate + CO (R07363, EC 1.13.11.53). Catalysed by 1,2-dihydroxy-3-keto-5-methylthiopentene dioxygenase: ADI1.
- L-Homocysteine => L-Methionine. Betaine + L-Homocysteine <=> N,N-Dimethylglycine + L-Methionine (R02821, EC 2.1.1.5). Catalysed by betaine-homocysteine S-methyltransferase: 141476906.
- 2-Oxobutanoate <=> (S)-2-Aminobutanoate. (S)-2-Aminobutanoate + 2-Oxoglutarate <=> 2-Oxobutanoate + L-Glutamate (R10991, EC 2.6.1.42). Catalysed by branched-chain amino acid aminotransferase: BCAT1 (141475285).
- (S)-2-Aminobutanoate => gamma-L-Glutamyl-L-2-aminobutyrate. ATP + L-Glutamate + (S)-2-Aminobutanoate <=> ADP + Orthophosphate + gamma-L-Glutamyl-L-2-aminobutyrate (R10993, EC 6.3.2.2). Catalysed by glutamate---cysteine ligase catalytic subunit: GCLC (141468250); glutamate---cysteine ligase regulatory subunit: GCLM (141467723).
- gamma-L-Glutamyl-L-2-aminobutyrate => Ophthalmate. ATP + gamma-L-Glutamyl-L-2-aminobutyrate + Glycine <=> ADP + Orthophosphate + Ophthalmate (R10994, EC 6.3.2.3). Catalysed by glutathione synthase: GSS (141471261).
- 2-Oxobutanoate <=> (S)-2-Aminobutanoate. L-Alanine + 2-Oxobutanoate <=> Pyruvate + (S)-2-Aminobutanoate (R10992, EC 2.6.1.44). Catalysed by alanine-glyoxylate transaminase / (R)-3-amino-2-methylpropionate-pyruvate transaminase: AGXT2 (141477109).
- L-Cysteine <=> Pyruvate. L-Cysteine + H2O <=> Hydrogen sulfide + Pyruvate + Ammonia (R00782, EC 4.4.1.13). Catalysed by kynurenine---oxoglutarate transaminase / cysteine-S-conjugate beta-lyase / glutamine---phenylpyruvate transaminase: KYAT3, KYAT1.
- L-Cysteine => 3-Sulfino-L-alanine. L-Cysteine + Oxygen <=> 3-Sulfino-L-alanine (R00893, EC 1.13.11.20). Catalysed by cysteine dioxygenase: CDO1 (141477058).
- 3-Sulfino-L-alanine => 3-Sulfinylpyruvate. 3-Sulfino-L-alanine + 2-Oxoglutarate <=> 3-Sulfinylpyruvate + L-Glutamate (R02619, EC 2.6.1.1). Catalysed by aspartate aminotransferase, cytoplasmic: GOT1 (141472273); aspartate aminotransferase, mitochondrial: GOT2 (141467890).
- L-Cysteine <=> Mercaptopyruvate. L-Cysteine + 2-Oxoglutarate <=> Mercaptopyruvate + L-Glutamate (R00895, EC 2.6.1.3). Catalysed by cysteine transaminase: CISD1 (141469201).
- Mercaptopyruvate => 3-Mercaptolactate. 3-Mercaptolactate + NAD+ <=> Mercaptopyruvate + NADH + H+ (R03104, EC 1.1.1.27). Catalysed by L-lactate dehydrogenase: 141465558.
- Mercaptopyruvate => Pyruvate. Mercaptopyruvate + Thioredoxin <=> Hydrogen sulfide + Pyruvate + Thioredoxin disulfide (R03105, EC 2.8.1.2). Catalysed by thiosulfate/3-mercaptopyruvate sulfurtransferase: 141462495, TST (141462496).
- L-Cysteine <=> Mercaptopyruvate. L-Cysteine + 2-Oxoglutarate <=> Mercaptopyruvate + Glutamate (R00896, EC 2.6.1.1). Catalysed by aspartate aminotransferase, cytoplasmic: GOT1; aspartate aminotransferase, mitochondrial: GOT2.
- L-Cysteate <=> 3-Sulfopyruvate. L-Cysteate + 2-Oxoglutarate <=> 3-Sulfopyruvate + L-Glutamate (R02433, EC 2.6.1.1). Catalysed by aspartate aminotransferase, cytoplasmic: GOT1; aspartate aminotransferase, mitochondrial: GOT2.
- L-Cystine => Thiocysteine. L-Cystine + H2O <=> Pyruvate + Ammonia + Thiocysteine (R02408, EC 4.4.1.13). Catalysed by kynurenine---oxoglutarate transaminase / cysteine-S-conjugate beta-lyase / glutamine---phenylpyruvate transaminase: KYAT3, KYAT1.
- L-Serine => Dehydroalanine. L-Serine <=> Dehydroalanine + H2O (R00590, EC 4.3.1.17). Catalysed by L-serine/L-threonine ammonia-lyase: SDSL (141472573).
- O-Phospho-L-serine <=> 3-Phosphonooxypyruvate. O-Phospho-L-serine + 2-Oxoglutarate <=> 3-Phosphonooxypyruvate + L-Glutamate (R04173, EC 2.6.1.52). Catalysed by phosphoserine aminotransferase: PSAT1 (141477094).
- (2R)-3-Sulfolactate <=> 3-Sulfopyruvate. (2R)-3-Sulfolactate + NAD+ <=> 3-Sulfopyruvate + NADH + H+ (R07136, EC 1.1.1.37). Catalysed by malate dehydrogenase: MDH1 (141466338); malate dehydrogenase: MDH2 (141473139).

This pathway is Cysteine and methionine metabolism - Numenius arquata (Eurasian curlew).
KEGG pathway narq00270
Class: Metabolism > Amino acid metabolism

Cysteine and methionine are sulfur-containing amino acids. Cysteine is synthesized from serine through different pathways in different organism groups. In bacteria and plants, cysteine is converted from serine (via acetylserine) by transfer of hydrogen sulfide. In animals, methionine-derived homocysteine is used as sulfur source and its condensation product with serine (cystathionine) is converted to cysteine. Cysteine is metabolized to pyruvate in multiple routes. Methionine is an essential amino acid, which animals cannot synthesize. In bacteria and plants, methionine is synthesized from aspartate. S-Adenosylmethionine (SAM), synthesized from methionine and ATP, is a methyl group donor in many important transfer reactions including DNA methylation for regulation of gene expression. SAM may also be used to regenerate methionine in the methionine salvage pathway.

Modules complete in this genome
- Methionine degradation (M00035)
